Wnt2b
Organism: Rattus norvegicus (translated from human by orthology)
Evidence: text mining, prediction, high-throughput screens or automatic expansion of pathway diagrams; not curated as such by hand
Identifier: A0A8I6A874

Text-mined or predicted regulation:
- A6HC66 regulates transcription of Wnt2b [HTRIdb, PAZAR, DoRothEA confidence D; PMID 19828020]
- Transcription factors without a cited paper, each regulates transcription of Wnt2b: A0A8I5ZMQ8, Egr1, Ets1, Foxa1, Gata3, Mitf, Tfap2c, Zfp263 [PAZAR, DoRothEA confidence D]; A6HQV2 [ARACNe-GTEx, KEGG, DoRothEA confidence D]; Foxp2, Prdm14, Tfap2a [ReMap, DoRothEA confidence D]